Organism: Roseovarius lutimaris. Proteins placed by automatic annotation (unreviewed entries).

Sub-pathway: phosphatidylglycerol from CDP-diacylglycerol
Step 2 of 2: phosphatidylglycerophosphatase (EC 3.1.3.27). Genes: SAMN04487859_101328 (A0A1I4YL76)
  a 1,2-diacyl-sn-glycero-3-phospho-(1'-sn-glycero-3'-phosphate) + H2O = a 1,2-diacyl-sn-glycero-3-phospho-(1'-sn-glycerol) + phosphate [RHEA:33751]

Pathway: phosphatidylglycerol biosynthesis (phospholipid metabolism) in Roseovarius lutimaris.
